Organism: Zea mays
Source: MapMan bin assignment (MapMan store resource 537)

Genes assigned to this bin (1):
- LOC100286245 (3-isopropylmalate dehydratase small subunit 2)

MapMan bin: Amino acid metabolism > pyruvate group amino acid biosynthesis > pyruvate-derived amino acids > leucine > isopropylmalate isomerase heterodimer > small subunit
Identifier: 4.3.2.5.2.2
Parent bin: Amino acid metabolism > pyruvate group amino acid biosynthesis > pyruvate-derived amino acids > leucine > isopropylmalate isomerase heterodimer
